A KEGG organism pathway
Organism: Nocardia huaxiensis (Prokaryotes > Bacteria > Actinomycetota > Nocardia)
Genes are placed on KEGG's reference pathway by orthology. The organism may not use every step.

Genes
* H0264_09810: 5-formyltetrahydrofolate cyclo-ligase [K01934; EC 6.3.3.2]
* H0264_09465: dihydrofolate reductase [K00287; EC 1.5.1.3]
* H0264_11065: serine hydroxymethyltransferase [K00600; EC 2.1.2.1]
* H0264_09470: thymidylate synthase [K00560; EC 2.1.1.45]
* metH (H0264_20525): methionine synthase [K00548; EC 2.1.1.13]

This pathway is Folate transport and metabolism - Nocardia huaxiensis.
KEGG pathway nhu04981
Class: Organismal Systems > Digestive system
